# Protein biosynthesis > translation elongation > eEF1 aminoacyl-tRNA binding factor activity > eEF1B eEF1A-GDP-recycling complex

Organism: Vanilla planifolia
Source: MapMan bin assignment (PLAZA 5.0)

Protein biosynthesis > translation elongation > eEF1 aminoacyl-tRNA binding factor activity > eEF1B eEF1A-GDP-recycling complex > component eEF1B-beta/-delta (2):
- HPP92_001658
- HPP92_020408

Protein biosynthesis > translation elongation > eEF1 aminoacyl-tRNA binding factor activity > eEF1B eEF1A-GDP-recycling complex > component eEF1B-gamma (3):
HPP92_010219, HPP92_012423, HPP92_012424

Identifier: 17.5.1.2
Parent bin: Protein biosynthesis > translation elongation > eEF1 aminoacyl-tRNA binding factor activity
Child terms with annotated genes: Protein biosynthesis > translation elongation > eEF1 aminoacyl-tRNA binding factor activity > eEF1B eEF1A-GDP-recycling complex > component eEF1B-beta/-delta (2); Protein biosynthesis > translation elongation > eEF1 aminoacyl-tRNA binding factor activity > eEF1B eEF1A-GDP-recycling complex > component eEF1B-gamma (3)
